alpha-Linolenic acid metabolism in Uncinocarpus reesii (strain UAMH 1704)
Subsystem of Path2Models BMID000000141823, a genome-scale metabolic model of Uncinocarpus reesii (strain UAMH 1704). It holds 8 reactions and 7 genes.
The model assigns no subsystems; reactions are grouped by the KEGG pathway of their KEGG reaction, so a group may be only a fragment of its pathway. Arrows are two-way because the pipeline did not curate directions.

1. R07896, EC 1.3.3.6
   FADH2 + OPC4-trans-2-enoyl-CoA <-> OPC4-CoA + FAD  (intracellular)
   Genes: UREG_01105 or UREG_05801 or UREG_06827
   KEGG R07896

2. R07895, EC 2.3.1.16
   CoA + OPC6-3-ketoacyl-CoA <-> acetyl-CoA(4-) + OPC4-CoA  (intracellular)
   Genes: UREG_01628 or UREG_05293
   KEGG R07895

3. R07899, EC 2.3.1.16
   CoA + OPC4-3-ketoacyl-CoA <-> acetyl-CoA(4-) + jasmonoyl-CoA  (intracellular)
   Genes: UREG_01628 or UREG_05293
   KEGG R07899

4. R07891, EC 2.3.1.16
   CoA + OPC8-3-ketoacyl-CoA <-> acetyl-CoA(4-) + OPC6-CoA  (intracellular)
   Genes: UREG_01628 or UREG_05293
   KEGG R07891

5. R07892, EC 1.3.3.6
   FADH2 + OPC6-trans-2-enoyl-CoA <-> OPC6-CoA + FAD  (intracellular)
   Genes: UREG_01105 or UREG_05801 or UREG_06827
   KEGG R07892

6. R07888, EC 1.3.3.6
   FADH2 + OPC8-trans-2-enoyl-CoA <-> OPC8-CoA + FAD  (intracellular)
   Genes: UREG_01105 or UREG_05801 or UREG_06827
   KEGG R07888

7. R07859, EC 3.1.1.4
   alpha-linolenate + 1-acylglycerophosphocholine <-> a 1,2-diacyl-sn-glycero-3-phosphocholine + H2O  (intracellular)
   Genes: UREG_02722 or UREG_06306
   KEGG R07859

8. R07860, EC 3.1.1.32
   2-acylglycerophosphocholine + alpha-linolenate <-> a 1,2-diacyl-sn-glycero-3-phosphocholine + H2O  (intracellular)
   Genes: UREG_02722 or UREG_06306
   KEGG R07860